5-phospho-alpha-D-ribose 1-diphosphate biosynthesis in Desulforamulus ferrireducens

Class: Metabolic intermediate biosynthesis. Proteins placed by automatic annotation (unreviewed entries).

Sub-pathway: 5-phospho-alpha-D-ribose 1-diphosphate from D-ribose 5-phosphate (route I)
Step 1 of 1: ribose-phosphate diphosphokinase (EC 2.7.6.1). Genes: prs (B0537_01260, A0A1S6ISW2)
  D-ribose 5-phosphate + ATP = 5-phospho-alpha-D-ribose 1-diphosphate + AMP + H(+) [RHEA:15609]

Not placed at a step:
Member: phosphopentomutase (EC 5.4.2.7). Genes: deoB (B0537_05220, A0A1S6IUT6)
  alpha-D-ribose 1-phosphate = D-ribose 5-phosphate [RHEA:18793]
  2-deoxy-alpha-D-ribose 1-phosphate = 2-deoxy-D-ribose 5-phosphate [RHEA:27658]
